L-methionine biosynthesis via salvage pathway in Schinkia azotoformans LMG 9581

Class: Amino-acid biosynthesis. Proteins placed by automatic annotation (unreviewed entries).

Sub-pathway: S-methyl-5-thio-alpha-D-ribose 1-phosphate from S-methyl-5'-thioadenosine (hydrolase route)
Step 1 of 2: adenosylhomocysteine nucleosidase (EC 3.2.2.9); methylthioadenosine nucleosidase (EC 3.2.2.16). Genes: mtnN (BAZO_03245, K6CBZ6)
  S-methyl-5'-thioadenosine + H2O = 5-(methylsulfanyl)-D-ribose + adenine [RHEA:13617]
  5'-deoxyadenosine + H2O = 5-deoxy-D-ribose + adenine [RHEA:29859]
  S-adenosyl-L-homocysteine + H2O = S-(5-deoxy-D-ribos-5-yl)-L-homocysteine + adenine [RHEA:17805]
